DNA damage response > nonhomologous end-joining (NHEJ) repair > Ku70-Ku80 helicase complex
Quercus lobata, MapMan bin assignment (PLAZA 5.0)

Identifier: 14.4.1
Parent bin: DNA damage response > nonhomologous end-joining (NHEJ) repair
Child terms with annotated genes: DNA damage response > nonhomologous end-joining (NHEJ) repair > Ku70-Ku80 helicase complex > component KU70 (1); DNA damage response > nonhomologous end-joining (NHEJ) repair > Ku70-Ku80 helicase complex > component KU80 (1)

DNA damage response > nonhomologous end-joining (NHEJ) repair > Ku70-Ku80 helicase complex > component KU70 (1):
- QL10p044141

DNA damage response > nonhomologous end-joining (NHEJ) repair > Ku70-Ku80 helicase complex > component KU80 (1):
KU80
